Organism: Treponema pedis str. T A4. Proteins placed by automatic annotation (unreviewed entries).

Sub-pathway: chorismate from D-erythrose 4-phosphate and phosphoenolpyruvate
Step 1 of 7: 3-deoxy-7-phosphoheptulonate synthase (EC 2.5.1.54). Genes: aroF (TPE_0533, S6A812)
  D-erythrose 4-phosphate + phosphoenolpyruvate + H2O = 7-phospho-2-dehydro-3-deoxy-D-arabino-heptonate + phosphate [RHEA:14717]
Step 4 of 7: shikimate dehydrogenase (NADP(+)) (EC 1.1.1.25). Genes: TPE_2019 (S6A145)
  shikimate + NADP(+) = 3-dehydroshikimate + NADPH + H(+) [RHEA:17737]
Step 5 of 7: shikimate kinase (EC 2.7.1.71). Genes: aroK (TPE_1074, S5ZTW1)
  shikimate + ATP = 3-phosphoshikimate + ADP + H(+) [RHEA:13121]
Step 6 of 7: 3-phosphoshikimate 1-carboxyvinyltransferase (EC 2.5.1.19). Genes: aroA (TPE_2145, S6A8Y1)
  3-phosphoshikimate + phosphoenolpyruvate = 5-O-(1-carboxyvinyl)-3-phosphoshikimate + phosphate [RHEA:21256]
Step 7 of 7: chorismate synthase (EC 4.2.3.5). Genes: aroC (TPE_1991, S5ZVX2)
  5-O-(1-carboxyvinyl)-3-phosphoshikimate = chorismate + phosphate [RHEA:21020]

Pathway: chorismate biosynthesis (metabolic intermediate biosynthesis) in Treponema pedis str. T A4.
